Organism: Daucus carota
Source: MapMan bin assignment (PLAZA 5.0)

Genes assigned to this bin (3):
- DCAR_024843
- DCAR_011774
- DCAR_024842

MapMan bin: Solute transport > carrier-mediated transport > APC superfamily > AAAP family > proline transporter (ProT)
Identifier: 24.2.3.4.3
Parent bin: Solute transport > carrier-mediated transport > APC superfamily > AAAP family
